Organism: Microbulbifer aggregans. Proteins placed by automatic annotation (unreviewed entries).

Sub-pathway: N-formimidoyl-L-glutamate from L-histidine
Step 1 of 3: histidine ammonia-lyase (EC 4.3.1.3). Genes: hutH (AUP74_00626, A0A1C9W4L8)
  L-histidine = trans-urocanate + NH4(+) [RHEA:21232]
Step 2 of 3: urocanate hydratase (EC 4.2.1.49). Genes: hutU (AUP74_00625, A0A1C9W4L4)
  4-imidazolone-5-propanoate = trans-urocanate + H2O [RHEA:13101]
Step 3 of 3: imidazolonepropionase (EC 3.5.2.7). Genes: hutI (AUP74_00623, A0A1C9W4K5)
  4-imidazolone-5-propanoate + H2O = N-formimidoyl-L-glutamate [RHEA:23660]

Sub-pathway: L-glutamate from N-formimidoyl-L-glutamate (hydrolase route)
Step 1 of 1: formimidoylglutamase (EC 3.5.3.8). Genes: hutG (AUP74_00622, A0A1C9W4L2)
  N-formimidoyl-L-glutamate + H2O = formamide + L-glutamate [RHEA:22492]

Pathway: L-histidine degradation into L-glutamate (amino-acid degradation) in Microbulbifer aggregans.
